MapMan bin: RNA processing > organelle machinery > RNA modification > C-to-U RNA editing > PPR-type RNA editing factor activities > RNA editing factor (MEF8-group)
Species: Lolium perenne
Database: MapMan bin assignment (PLAZA 5.0)
Identifier: 16.11.3.3.4.6
Parent bin: RNA processing > organelle machinery > RNA modification > C-to-U RNA editing > PPR-type RNA editing factor activities

Genes assigned to this bin (1):
- V3.Lp_chr3_0G17464
